Organism: Paenibacillus curdlanolyticus YK9. Proteins placed by automatic annotation (unreviewed entries).

Sub-pathway: cob(II)yrinate a,c-diamide from sirohydrochlorin (anaerobic route)
Step 6 of 10: cobalt-precorrin-5B (C(1))-methyltransferase (EC 2.1.1.195). Genes: cbiD (PaecuDRAFT_0926, E0I5K4)
  Co-precorrin-5B + S-adenosyl-L-methionine = Co-precorrin-6A + S-adenosyl-L-homocysteine [RHEA:26285]
Step 10 of 10: cobyrinate a,c-diamide synthase (glutamine-hydrolyzing) (EC 6.3.5.11). Genes: cbiA (PaecuDRAFT_0931, E0I5K9)
  cob(II)yrinate + 2 L-glutamine + 2 ATP + 2 H2O = cob(II)yrinate a,c diamide + 2 L-glutamate + 2 ADP + 2 phosphate + 2 H(+) [RHEA:26289]

Sub-pathway: adenosylcobalamin from cob(II)yrinate a,c-diamide
Step 2 of 7: corrinoid adenosyltransferase (EC 2.5.1.17). Genes: PaecuDRAFT_1015 (E0I5U3), PaecuDRAFT_1225 (E0I6F3)
  2 cob(II)yrinate a,c diamide + reduced [electron-transfer flavoprotein] + 2 ATP = 2 adenosylcob(III)yrinate a,c-diamide + 2 triphosphate + oxidized [electron-transfer flavoprotein] + 3 H(+) [RHEA:11528]
  2 cob(II)alamin + reduced [electron-transfer flavoprotein] + 2 ATP = 2 adenosylcob(III)alamin + 2 triphosphate + oxidized [electron-transfer flavoprotein] + 3 H(+) [RHEA:28671]
Step 5 of 7: adenosylcobinamide-phosphate guanylyltransferase (EC 2.7.7.62); adenosylcobinamide kinase (EC 2.7.1.156). Genes: PaecuDRAFT_0673 (E0I4E8)
  adenosylcob(III)inamide phosphate + GTP + H(+) = adenosylcob(III)inamide-GDP + diphosphate [RHEA:22712]
  adenosylcob(III)inamide + ATP = adenosylcob(III)inamide phosphate + ADP + H(+) [RHEA:15769]
  adenosylcob(III)inamide + GTP = adenosylcob(III)inamide phosphate + GDP + H(+) [RHEA:15765]
Step 7 of 7: adenosylcobinamide-GDP ribazoletransferase (EC 2.7.8.26). Genes: cobS (PaecuDRAFT_0675, E0I4F0)
  alpha-ribazole 5'-phosphate + adenosylcob(III)inamide-GDP = adenosylcob(III)alamin 5'-phosphate + GMP + H(+) [RHEA:23560]
  alpha-ribazole + adenosylcob(III)inamide-GDP = adenosylcob(III)alamin + GMP + H(+) [RHEA:16049]

Not placed at a step:
Member: threonine-phosphate decarboxylase (EC 4.1.1.81). Genes: PaecuDRAFT_0676 (E0I4F1)
  O-phospho-L-threonine + H(+) = (R)-1-aminopropan-2-yl phosphate + CO2 [RHEA:11492]
Other members. Genes: cobD (PaecuDRAFT_0674, E0I4E9), PaecuDRAFT_0922 (E0I5K0), PaecuDRAFT_0924 (E0I5K2), PaecuDRAFT_0925 (E0I5K3), PaecuDRAFT_0927 (E0I5K5), PaecuDRAFT_0928 (E0I5K6), PaecuDRAFT_0929 (E0I5K7), cobQ (PaecuDRAFT_0934, E0I5L2), cbiM (PaecuDRAFT_0935, E0I5L3), cbiN (PaecuDRAFT_0936, E0I5L4)

Pathway: adenosylcobalamin biosynthesis (cofactor biosynthesis) in Paenibacillus curdlanolyticus YK9.
